Path2Models BMID000000142066: Linoleic acid metabolism
Organism: Naumovozyma dairenensis (strain ATCC 10597 / BCRC 20456 / CBS 421 / NBRC 0211 / NRRL Y-12639)
1 reaction and 1 gene.
The model assigns no subsystems; reactions are grouped by the KEGG pathway of their KEGG reaction, so a group may be only a fragment of its pathway. Arrows are two-way because the pipeline did not curate directions.

- linoleate + 1-acylglycerophosphocholine <=> a 1,2-diacyl-sn-glycero-3-phosphocholine + H2O in the intracellular. Phosphatidylcholine 2-acylhydrolase (EC 3.1.1.4), encoded by TGL4 [NDAI_0E04990].